Glycolysis in Physella acuta

Class: Carbohydrate degradation. Proteins placed by automatic annotation (unreviewed entries).

Sub-pathway: pyruvate from D-glyceraldehyde 3-phosphate
Step 1 of 5: glyceraldehyde-3-phosphate dehydrogenase (phosphorylating) (EC 1.2.1.12); glyceraldehyde-3-phosphate dehydrogenase (NAD(P)(+)) (phosphorylating) (EC 1.2.1.59). Genes: GAPDH (A0A346FQW3)
  D-glyceraldehyde 3-phosphate + phosphate + NAD(+) = (2R)-3-phospho-glyceroyl phosphate + NADH + H(+) [RHEA:10300]
